Pathway: Streptomycin biosynthesis - Caldalkalibacillus thermarum
KEGG pathway cthu00521
Organism: Caldalkalibacillus thermarum (Prokaryotes > Bacteria > Bacilli > Caldalkalibacillus)
Derived from the reference map by orthology, which does not show that the pathway is active here.
Only part of this genome's gene assignments is listed here.
Class: Metabolism > Biosynthesis of other secondary metabolites

[Reactions]
* D-Glucose 1-phosphate <=> D-Glucose 6-phosphate (R08639, EC 5.4.2.2). Catalysed by phosphoglucomutase: HUR95_17110.
* D-Glucose 6-phosphate <=> 1D-myo-Inositol 3-phosphate (R07324, EC 5.5.1.4). Catalysed by myo-inositol-1-phosphate synthase: HUR95_02255.
* 1D-myo-Inositol 3-phosphate => myo-Inositol. 1D-myo-Inositol 3-phosphate + H2O <=> myo-Inositol + Orthophosphate (R01187, EC 3.1.3.25). Catalysed by myo-inositol-1(or 4)-monophosphatase: HUR95_12860.
* myo-Inositol => 2,4,6/3,5-Pentahydroxycyclohexanone. myo-Inositol + NAD+ <=> 2,4,6/3,5-Pentahydroxycyclohexanone + NADH + H+ (R01183, EC 1.1.1.18). Catalysed by myo-inositol 2-dehydrogenase / D-chiro-inositol 1-dehydrogenase: iolG (HUR95_01315).
* D-Glucose => D-Glucose 6-phosphate. ATP + D-Glucose <=> ADP + D-Glucose 6-phosphate (R00299, EC 2.7.1.2). Catalysed by glucokinase: HUR95_13535.
